# Ascorbate and aldarate metabolism - Methylomagnum ishizawai
KEGG pathway misz00053
Organism: Methylomagnum ishizawai (Prokaryotes > Bacteria > other Gammaproteobacteria > Methylomagnum)
The steps and any description are KEGG's general ones. This genome's genes are matched to them by orthology.
Class: Metabolism > Carbohydrate metabolism

UDP-GlcA/GalA biosynthesis, UDP-Glc => UDP-GlcA => UDP-GalA (module M00999, complete in this genome):
1. UDP-glucose => UDP-glucuronate. UDP-glucose + H2O + 2 NAD+ <=> UDP-glucuronate + 2 NADH + 2 H+ (R00286, EC 1.1.1.22). Catalysed by UDPglucose 6-dehydrogenase: MishRS11D_23950.
2. UDP-glucuronate <=> UDP-D-galacturonate (R01385, EC 5.1.3.6). Catalysed by UDP-glucuronate 4-epimerase: uge (MishRS11D_34430).

Further reactions:
D-Glucuronolactone <=> D-Glucarate. D-Glucuronolactone + NAD+ + 2 H2O <=> D-Glucarate + NADH + H+ (R02957, EC 1.2.1.3). Catalysed by aldehyde dehydrogenase (NAD+): MishRS11D_14580.
2,5-Dioxopentanoate <=> 2-Oxoglutarate. 2,5-Dioxopentanoate + NADP+ + H2O <=> 2-Oxoglutarate + NADPH + H+ (R00264, EC 1.2.1.3). Catalysed by aldehyde dehydrogenase (NAD+): MishRS11D_14580.

Modules complete in this genome:
UDP-GlcA/GalA biosynthesis, UDP-Glc => UDP-GlcA => UDP-GalA (M00999)
